Minicystis-rosea (paromita98/RECONSTRUCTION-OF-GENOME-SCALE-METABOLIC-MODEL): methanol oxidation to formaldehyde IV
Organism: Minicystis rosea
4 reactions and 3 genes.

1. hydrogen-peroxide:hydrogen-peroxide oxidoreductase (rxn00006_c0), EC 1.11.1.6, 1.11.1.21
   2 H2O2 → 2 H2O + O2  (cytosol)
   Genes: NZ_CP016211_1_13307766_13305637 or NZ_CP016211_1_14144534_14145814 or NZ_CP016211_1_1621853_1620405
   KEGG R00009; MetaNetX MNXR96455

2. methanol:hydrogen-peroxide oxidoreductase (rxn00427_c0), EC 1.11.1.6, 1.11.1.21
   H2O2 + Methanol → 2 H2O + Formaldehyde  (cytosol)
   Genes: NZ_CP016211_1_13307766_13305637 or NZ_CP016211_1_14144534_14145814 or NZ_CP016211_1_1621853_1620405
   KEGG R00602; MetaNetX MNXR103159

3. Methanol:oxygen oxidereductase (rxn00432_c0), EC 1.1.3.13, 1.1.3.31
   O2 + Methanol → H2O2 + Formaldehyde  (cytosol)
   KEGG R00608; MetaNetX MNXR106602

4. Hydorogen-peroxide:hydrogen-peroxide oxidoreductase (rxn11962_c0), EC 1.11.1.6, 1.11.1.21
   4 O2 + 2 3-Hydroxyanthranilate → 2 H+ + 2 H2O2 + 2 O2- + Cinnavalininate  (cytosol)
   Genes: NZ_CP016211_1_13307766_13305637 or NZ_CP016211_1_14144534_14145814 or NZ_CP016211_1_1621853_1620405

Genes: NZ_CP016211_1_13307766_13305637, NZ_CP016211_1_14144534_14145814, NZ_CP016211_1_1621853_1620405